mRNA surveillance pathway - Saprolegnia parasitica
KEGG pathway spar03015
Organism: Saprolegnia parasitica (Eukaryotes > Protists > Stramenopiles > Oomycetes)
Genes are placed on KEGG's reference pathway by orthology. The organism may not use every step.
Class: Genetic Information Processing > Translation

## Interactions and regulation (reference wiring, genes placed by orthology)
* Key: -> activation, -| inhibition, => induced expression, =| repressed expression, --- binding, -+- dissociation, ..> indirect effect, -/- lost interaction, ... state change.
* SPRG_07307 [NCBP1] --- SPRG_12196 [NCBP2]
* SPRG_08536 [CLP1]/SPRG_17767 [CLP1] --- SPRG_20790 [PCF11]
* the complex of SPRG_14839 [FIP1L1] + SPRG_12757 [CPSF3] + SPRG_07999 [CPSF2] + SPRG_19816 [CPSF1] + SPRG_16972 [CPSF4] --- the complex of SPRG_14956 [PFS2] + SPRG_09323 [WDR82] + SPRG_00117 [PPP1C]/SPRG_09807 [PPP1C] + SPRG_15877 [SSU72]/SPRG_17059 [SSU72]
* SPRG_04950 [SYMPK] --- the complex of SPRG_10503 [CSTF2] + SPRG_04212 [CSTF3]
* SPRG_21082 [MSI] --- SPRG_15352 [PABPC]
* SPRG_02251 [ETF1] --- SPRG_08789 [UPF2]
* SPRG_08789 [UPF2] --- SPRG_04352 [ERF3]
* SPRG_04352 [ERF3] --- SPRG_15352 [PABPC]
* SPRG_22295 [SMG1] --- SPRG_06497 [PPP2C] group (SPRG_06497 [PPP2C], SPRG_13555 [PPP2C], SPRG_05829 [PPP2R1], SPRG_07324 [PPP2R1], SPRG_19729 [PPP2R1], SPRG_07315 [PPP2R2], SPRG_03354 [PPP2R3], SPRG_05536 [PPP2R3], SPRG_01612 [PPP2R5], SPRG_07186 [PPP2R5], SPRG_14312 [PPP2R5], SPRG_20630 [PPP2R5])
* SPRG_06497 [PPP2C] group --- SPRG_04472 [SMG6]
* SPRG_03004 [HBS1] --- SPRG_05006 [PELO]

## Genes
* SPRG_07307: hypothetical protein [K12882]
* SPRG_12196: hypothetical protein [K12883]
* SPRG_04993: hypothetical protein [K12876]
* SPRG_07065: mago nashi 2 [K12877]
* SPRG_09992: eukaryotic initiation factor 4A-III [K13025; EC 5.6.2.7]
* SPRG_19954: hypothetical protein [K14324]
* SPRG_09629: hypothetical protein [K13114]
* SPRG_02277: hypothetical protein [K14325]
* SPRG_10255: hypothetical protein [K12881]
* SPRG_11246: hypothetical protein [K18655; EC 5.6.2.7]
* SPRG_12004: hypothetical protein [K18723]
* SPRG_06983: DEAD-box ATP-dependent RNA helicase 15 [K12812; EC 5.6.2.7]
* SPRG_06287: hypothetical protein [K14294]
* SPRG_06043: hypothetical protein [K13171]
* SPRG_14888: hypothetical protein [K00565; EC 2.1.1.56]
* SPRG_03848: hypothetical protein [K13098]
* SPRG_02264: hypothetical protein [K14396]
* SPRG_01650: hypothetical protein [K14376; EC 2.7.7.19]
* SPRG_06753: hypothetical protein [K14376; EC 2.7.7.19]
* SPRG_14011: hypothetical protein [K14376; EC 2.7.7.19]
* SPRG_08536: hypothetical protein [K14399; EC 2.7.1.78]
* SPRG_17767: hypothetical protein [K14399; EC 2.7.1.78]
* SPRG_20790: hypothetical protein [K14400]
* SPRG_19816: hypothetical protein [K14401]
* SPRG_07999: hypothetical protein [K14402]
* SPRG_12757: hypothetical protein [K14403; EC 3.1.27.-]
* SPRG_16972: hypothetical protein [K14404]
* SPRG_14839: hypothetical protein [K14405]
* SPRG_14956: hypothetical protein [K15542]
* SPRG_09323: hypothetical protein [K14962]
* SPRG_00117: serine/threonine-protein phosphatase PP1-beta catalytic subunit [K06269; EC 3.1.3.16]
* SPRG_09807: serine/threonine-protein phosphatase PP1 [K06269; EC 3.1.3.16]
* SPRG_15877: hypothetical protein [K15544; EC 3.1.3.16]
* SPRG_17059: hypothetical protein [K15544; EC 3.1.3.16]
* SPRG_10503: hypothetical protein [K14407]
* SPRG_04212: hypothetical protein [K14408]
* SPRG_04950: hypothetical protein [K06100]
* SPRG_21082: hypothetical protein [K14411]
* SPRG_15352: hypothetical protein [K13126]
* SPRG_02251: eukaryotic peptide chain release factor subunit 1 [K03265]
* SPRG_04352: hypothetical protein [K03267]
* SPRG_08789: hypothetical protein [K14327]
* SPRG_22295: hypothetical protein [K08873; EC 2.7.11.1]
* SPRG_04472: hypothetical protein [K11124; EC 3.1.-.-]
* SPRG_06497: serine/threonine-protein phosphatase 2A catalytic subunit alpha isoform [K04382; EC 3.1.3.16]
* SPRG_13555: serine/threonine-protein phosphatase 2A catalytic subunit alpha isoform [K04382; EC 3.1.3.16]
* SPRG_05829: hypothetical protein [K03456]
* SPRG_07324: hypothetical protein [K03456]
* SPRG_19729: hypothetical protein [K03456]
* SPRG_07315: hypothetical protein [K04354]
* SPRG_03354: hypothetical protein [K11583]
* SPRG_05536: hypothetical protein [K11583]
* SPRG_01612: hypothetical protein [K11584]
* SPRG_07186: hypothetical protein [K11584]
* SPRG_14312: hypothetical protein [K11584]
* SPRG_20630: hypothetical protein [K11584]
* SPRG_03004: hypothetical protein [K14416]
* SPRG_05006: translation factor pelota [K06965]
